MapMan bin: Protein biosynthesis > organelle machinery > mitochondrial ribosome > large ribosomal subunit proteome > component mtRPL14
Species: Carica papaya
Database: MapMan bin assignment (PLAZA 5.0)
Identifier: 17.7.1.1.13
Parent bin: Protein biosynthesis > organelle machinery > mitochondrial ribosome > large ribosomal subunit proteome

Genes assigned to this bin (1):
- Cpa.g.sc318.3
